# Kaladp0053s0486 targets

Organism: Kalanchoe laxiflora
Source: PlantRegMap
Method: promoter scan with the factor's binding motif, no further support

Genes with the motif in their promoter (643):
Kaladp0001s0052, Kaladp0001s0065, Kaladp0001s0115, Kaladp0001s0167, Kaladp0001s0184, Kaladp0001s0230, Kaladp0001s0282, Kaladp0001s0303, Kaladp0002s0012, Kaladp0002s0069, Kaladp0003s0019, Kaladp0003s0044, Kaladp0003s0089, Kaladp0003s0107, Kaladp0006s0041, Kaladp0006s0094, Kaladp0007s0043, Kaladp0007s0071, Kaladp0008s0075, Kaladp0008s0114, Kaladp0008s0197, Kaladp0008s0292, Kaladp0008s0344, Kaladp0008s0372, Kaladp0008s0398,
Kaladp0008s0422, Kaladp0008s0467, Kaladp0008s0491, Kaladp0008s0532, Kaladp0008s0559, Kaladp0008s0570, Kaladp0008s0587, Kaladp0008s0614, Kaladp0008s0657, Kaladp0008s0663, Kaladp0008s0745, Kaladp0008s0748, Kaladp0008s0757, Kaladp0008s0758, Kaladp0008s0802, Kaladp0008s0848, Kaladp0008s0855, Kaladp0009s0027, Kaladp0009s0052, Kaladp0009s0066, Kaladp0010s0073, Kaladp0010s0209, Kaladp0011s0042, Kaladp0011s0105, Kaladp0011s0138,
Kaladp0011s0139, Kaladp0011s0153, Kaladp0011s0164, Kaladp0011s0294, Kaladp0011s0300, Kaladp0011s0339, Kaladp0011s0370, Kaladp0011s0376, Kaladp0011s0394, Kaladp0011s0435, Kaladp0011s0498, Kaladp0011s0603, Kaladp0011s0612, Kaladp0011s0628, Kaladp0011s0728, Kaladp0011s0741, Kaladp0011s0835, Kaladp0011s0871, Kaladp0011s0940, Kaladp0011s0975, Kaladp0011s1049, Kaladp0011s1079, Kaladp0011s1201, Kaladp0011s1296, Kaladp0011s1300,
Kaladp0012s0054, Kaladp0012s0080, Kaladp0012s0106, Kaladp0013s0027, Kaladp0014s0006, Kaladp0014s0030, Kaladp0014s0031, Kaladp0015s0039, Kaladp0015s0087, Kaladp0015s0130, Kaladp0015s0209, Kaladp0016s0012, Kaladp0016s0131, Kaladp0016s0170, Kaladp0016s0184, Kaladp0016s0199, Kaladp0016s0253, Kaladp0016s0391, Kaladp0017s0002, Kaladp0017s0014, Kaladp0018s0032, Kaladp0018s0057, Kaladp0018s0061, Kaladp0018s0072, Kaladp0018s0078,
Kaladp0018s0125, Kaladp0018s0154, Kaladp0018s0211, Kaladp0019s0053, Kaladp0020s0047, Kaladp0020s0078, Kaladp0020s0125, Kaladp0020s0150, Kaladp0020s0160, Kaladp0020s0189, Kaladp0021s0015, Kaladp0021s0052, Kaladp0021s0072, Kaladp0021s0089, Kaladp0022s0034, Kaladp0022s0117, Kaladp0024s0026, Kaladp0024s0134, Kaladp0024s0310, Kaladp0024s0448, Kaladp0024s0451, Kaladp0024s0459, Kaladp0024s0533, Kaladp0024s0667, Kaladp0024s0683,
Kaladp0024s0743, Kaladp0024s0783, Kaladp0024s0798, Kaladp0024s0850, Kaladp0024s0861, Kaladp0024s0894, Kaladp0024s0942, Kaladp0024s0945, Kaladp0024s0983, Kaladp0025s0027, Kaladp0026s0001, Kaladp0026s0088, Kaladp0026s0123, Kaladp0027s0015, Kaladp0027s0016, Kaladp0027s0044, Kaladp0027s0045, Kaladp0027s0068, Kaladp0028s0022, Kaladp0028s0041, Kaladp0028s0045, Kaladp0028s0069, Kaladp0028s0070, Kaladp0028s0091, Kaladp0029s0014,
Kaladp0029s0087, Kaladp0029s0114, Kaladp0029s0130, Kaladp0030s0034, Kaladp0030s0043, Kaladp0030s0046, Kaladp0030s0051, Kaladp0030s0070, Kaladp0030s0075, Kaladp0030s0088, Kaladp0031s0050, Kaladp0031s0053, Kaladp0031s0074, Kaladp0031s0147, Kaladp0031s0169, Kaladp0032s0067, Kaladp0032s0068, Kaladp0032s0213, Kaladp0032s0224, Kaladp0032s0225, Kaladp0032s0269, Kaladp0032s0276, Kaladp0032s0393, Kaladp0033s0036, Kaladp0033s0103,
Kaladp0033s0192, Kaladp0033s0240, Kaladp0033s0283, Kaladp0034s0104, Kaladp0034s0120, Kaladp0034s0165, Kaladp0034s0183, Kaladp0035s0047, Kaladp0035s0059, Kaladp0036s0098, Kaladp0036s0175, Kaladp0036s0246, Kaladp0036s0264, Kaladp0036s0311, Kaladp0037s0016, Kaladp0037s0051, Kaladp0037s0128, Kaladp0037s0129, Kaladp0037s0155, Kaladp0037s0167, Kaladp0037s0216, Kaladp0037s0290, Kaladp0038s0075, Kaladp0038s0107, Kaladp0039s0004,
Kaladp0039s0023, Kaladp0039s0032, Kaladp0039s0049, Kaladp0039s0057, Kaladp0039s0091, Kaladp0039s0092, Kaladp0039s0188, Kaladp0039s0189, Kaladp0039s0205, Kaladp0039s0219, Kaladp0039s0232, Kaladp0039s0258, Kaladp0039s0269, Kaladp0039s0304, Kaladp0039s0370, Kaladp0039s0399, Kaladp0039s0426, Kaladp0039s0465, Kaladp0039s0468, Kaladp0039s0469, Kaladp0039s0525, Kaladp0039s0558, Kaladp0039s0640, Kaladp0040s0047, Kaladp0040s0213,
Kaladp0040s0243, Kaladp0040s0257, Kaladp0040s0287, Kaladp0040s0434, Kaladp0040s0582, Kaladp0040s0657, Kaladp0040s0699, Kaladp0041s0043, Kaladp0042s0013, Kaladp0042s0081, Kaladp0042s0114, Kaladp0042s0168, Kaladp0042s0257, Kaladp0042s0307, Kaladp0042s0322, Kaladp0043s0051, Kaladp0043s0090, Kaladp0043s0100, Kaladp0043s0115, Kaladp0043s0125, Kaladp0043s0141, Kaladp0043s0283, Kaladp0044s0038, Kaladp0044s0074, Kaladp0045s0094,
Kaladp0045s0114, Kaladp0045s0121, Kaladp0045s0125, Kaladp0045s0242, Kaladp0045s0256, Kaladp0045s0258, Kaladp0045s0288, Kaladp0045s0316, Kaladp0045s0488, Kaladp0046s0016, Kaladp0046s0092, Kaladp0046s0172, Kaladp0046s0184, Kaladp0046s0282, Kaladp0046s0318, Kaladp0047s0039, Kaladp0047s0063, Kaladp0047s0104, Kaladp0048s0037, Kaladp0048s0087, Kaladp0048s0129, Kaladp0048s0197, Kaladp0048s0254, Kaladp0048s0269, Kaladp0048s0406,
Kaladp0048s0431, Kaladp0048s0459, Kaladp0048s0522, Kaladp0048s0574, Kaladp0048s0588, Kaladp0048s0654, Kaladp0048s0781, Kaladp0048s0899, Kaladp0048s0908, Kaladp0048s0918, Kaladp0048s0981, Kaladp0049s0012, Kaladp0049s0013, Kaladp0050s0215, Kaladp0050s0250, Kaladp0050s0304, Kaladp0050s0313, Kaladp0050s0344, Kaladp0051s0044, Kaladp0051s0084, Kaladp0052s0025, Kaladp0053s0016, Kaladp0053s0245, Kaladp0053s0248, Kaladp0053s0277,
Kaladp0053s0280, Kaladp0053s0282, Kaladp0053s0381, Kaladp0053s0395, Kaladp0053s0399, Kaladp0053s0416, Kaladp0053s0425, Kaladp0053s0453, Kaladp0053s0483, Kaladp0053s0518, Kaladp0053s0599, Kaladp0053s0652, Kaladp0054s0022, Kaladp0055s0002, Kaladp0055s0035, Kaladp0055s0064, Kaladp0055s0130, Kaladp0055s0202, Kaladp0055s0230, Kaladp0055s0269, Kaladp0055s0273, Kaladp0055s0280, Kaladp0055s0291, Kaladp0055s0327, Kaladp0055s0372,
Kaladp0055s0381, Kaladp0055s0386, Kaladp0055s0439, Kaladp0055s0446, Kaladp0055s0469, Kaladp0055s0552, Kaladp0056s0040, Kaladp0056s0065, Kaladp0056s0097, Kaladp0056s0111, Kaladp0057s0094, Kaladp0057s0100, Kaladp0057s0121, Kaladp0058s0038, Kaladp0058s0089, Kaladp0058s0111, Kaladp0058s0121, Kaladp0058s0204, Kaladp0058s0213, Kaladp0058s0220, Kaladp0058s0275, Kaladp0058s0290, Kaladp0058s0336, Kaladp0058s0374, Kaladp0058s0403,
Kaladp0058s0435, Kaladp0058s0560, Kaladp0058s0569, Kaladp0058s0582, Kaladp0058s0584, Kaladp0058s0585, Kaladp0058s0621, Kaladp0058s0622, Kaladp0059s0017, Kaladp0059s0062, Kaladp0059s0127, Kaladp0059s0195, Kaladp0059s0327, Kaladp0059s0330, Kaladp0060s0023, Kaladp0060s0049, Kaladp0060s0055, Kaladp0060s0154, Kaladp0060s0174, Kaladp0060s0189, Kaladp0060s0230, Kaladp0060s0350, Kaladp0060s0369, Kaladp0060s0395, Kaladp0060s0417,
Kaladp0061s0133, Kaladp0061s0170, Kaladp0062s0030, Kaladp0062s0037, Kaladp0062s0056, Kaladp0062s0122, Kaladp0062s0133, Kaladp0062s0156, Kaladp0062s0221, Kaladp0064s0047, Kaladp0064s0139, Kaladp0064s0140, Kaladp0065s0040, Kaladp0065s0050, Kaladp0066s0053, Kaladp0066s0088, Kaladp0066s0097, Kaladp0067s0029, Kaladp0067s0067, Kaladp0067s0117, Kaladp0067s0121, Kaladp0067s0169, Kaladp0067s0226, Kaladp0067s0292, Kaladp0068s0040,
Kaladp0068s0109, Kaladp0068s0202, Kaladp0068s0203, Kaladp0068s0285, Kaladp0068s0326, Kaladp0070s0127, Kaladp0070s0148, Kaladp0070s0189, Kaladp0071s0029, Kaladp0071s0031, Kaladp0071s0036, Kaladp0071s0088, Kaladp0071s0126, Kaladp0071s0149, Kaladp0071s0168, Kaladp0071s0169, Kaladp0071s0174, Kaladp0071s0185, Kaladp0071s0217, Kaladp0071s0242, Kaladp0071s0279, Kaladp0071s0354, Kaladp0071s0441, Kaladp0072s0007, Kaladp0072s0041,
Kaladp0072s0054, Kaladp0074s0004, Kaladp0074s0042, Kaladp0074s0050, Kaladp0075s0009, Kaladp0075s0010, Kaladp0075s0032, Kaladp0075s0058, Kaladp0076s0031, Kaladp0076s0033, Kaladp0076s0058, Kaladp0076s0121, Kaladp0076s0122, Kaladp0076s0196, Kaladp0076s0325, Kaladp0076s0334, Kaladp0076s0400, Kaladp0076s0409, Kaladp0079s0069, Kaladp0079s0158, Kaladp0080s0074, Kaladp0080s0090, Kaladp0080s0129, Kaladp0081s0148, Kaladp0081s0155,
Kaladp0081s0156, Kaladp0081s0189, Kaladp0081s0250, Kaladp0081s0286, Kaladp0081s0312, Kaladp0081s0329, Kaladp0081s0374, Kaladp0081s0406, Kaladp0082s0010, Kaladp0082s0072, Kaladp0082s0110, Kaladp0082s0117, Kaladp0083s0006, Kaladp0083s0009, Kaladp0083s0039, Kaladp0083s0040, Kaladp0083s0073, Kaladp0083s0085, Kaladp0085s0032, Kaladp0085s0033, Kaladp0085s0110, Kaladp0086s0045, Kaladp0087s0074, Kaladp0087s0085, Kaladp0087s0102,
Kaladp0087s0180, Kaladp0087s0181, Kaladp0088s0065, Kaladp0088s0092, Kaladp0089s0027, Kaladp0089s0091, Kaladp0089s0107, Kaladp0090s0060, Kaladp0092s0017, Kaladp0092s0023, Kaladp0092s0024, Kaladp0092s0136, Kaladp0092s0196, Kaladp0093s0001, Kaladp0093s0021, Kaladp0093s0078, Kaladp0093s0081, Kaladp0093s0083, Kaladp0093s0152, Kaladp0094s0053, Kaladp0094s0068, Kaladp0094s0074, Kaladp0095s0164, Kaladp0095s0191, Kaladp0095s0258,
Kaladp0095s0282, Kaladp0095s0325, Kaladp0095s0343, Kaladp0095s0391, Kaladp0095s0393, Kaladp0095s0402, Kaladp0095s0638, Kaladp0095s0653, Kaladp0095s0671, Kaladp0095s0679, Kaladp0095s0680, Kaladp0095s0816, Kaladp0095s0820, Kaladp0095s0840, Kaladp0096s0023, Kaladp0096s0065, Kaladp0096s0074, Kaladp0096s0094, Kaladp0096s0127, Kaladp0096s0130, Kaladp0096s0133, Kaladp0098s0026, Kaladp0098s0139, Kaladp0098s0166, Kaladp0098s0198,
Kaladp0098s0203, Kaladp0098s0207, Kaladp0098s0236, Kaladp0098s0275, Kaladp0099s0044, Kaladp0099s0055, Kaladp0099s0071, Kaladp0100s0093, Kaladp0101s0088, Kaladp0101s0164, Kaladp0102s0011, Kaladp0102s0060, Kaladp0102s0104, Kaladp0102s0119, Kaladp0102s0150, Kaladp0102s0161, Kaladp0102s0162, Kaladp0102s0163, Kaladp0103s0030, Kaladp0180s0001, Kaladp0195s0007, Kaladp0201s0003, Kaladp0255s0006, Kaladp0262s0008, Kaladp0262s0033,
Kaladp0318s0008, Kaladp0351s0026, Kaladp0375s0015, Kaladp0375s0018, Kaladp0382s0002, Kaladp0383s0001, Kaladp0399s0004, Kaladp0401s0002, Kaladp0442s0007, Kaladp0442s0020, Kaladp0442s0023, Kaladp0442s0024, Kaladp0476s0006, Kaladp0477s0002, Kaladp0487s0003, Kaladp0490s0009, Kaladp0496s0017, Kaladp0499s0001, Kaladp0515s0054, Kaladp0515s0088, Kaladp0515s0133, Kaladp0515s0237, Kaladp0520s0009, Kaladp0538s0009, Kaladp0550s0024,
Kaladp0554s0002, Kaladp0561s0005, Kaladp0561s0008, Kaladp0608s0001, Kaladp0608s0002, Kaladp0666s0020, Kaladp0666s0023, Kaladp0666s0047, Kaladp0674s0025, Kaladp0674s0034, Kaladp0674s0075, Kaladp0674s0182, Kaladp0748s0035, Kaladp0748s0038, Kaladp0748s0049, Kaladp0779s0007, Kaladp0808s0036, Kaladp0809s0021, Kaladp0809s0024, Kaladp0809s0025, Kaladp0809s0048, Kaladp0821s0001, Kaladp0824s0008, Kaladp0840s0008, Kaladp0840s0016,
Kaladp0840s0020, Kaladp0840s0029, Kaladp0863s0001, Kaladp0863s0006, Kaladp0863s0007, Kaladp0863s0030, Kaladp0878s0001, Kaladp0878s0037, Kaladp0878s0038, Kaladp0902s0014, Kaladp0921s0013, Kaladp0926s0002, Kaladp0926s0031, Kaladp0958s0004, Kaladp0964s0009, Kaladp0972s0014, Kaladp1006s0021, Kaladp1006s0022, Kaladp1014s0001, Kaladp1014s0002, Kaladp1045s0001, Kaladp1047s0006, Kaladp1109s0010, Kaladp1113s0001, Kaladp1128s0005,
Kaladp1129s0037, Kaladp1129s0038, Kaladp1141s0004, Kaladp1156s0001, Kaladp1204s0001, Kaladp1207s0001, Kaladp1222s0058, Kaladp1236s0001, Kaladp1246s0006, Kaladp1262s0009, Kaladp1284s0005, Kaladp1303s0003, Kaladp1310s0016, Kaladp1314s0004, Kaladp1314s0010, Kaladp1319s0010, Kaladp1324s0016, Kaladp1324s0021
